# Coenzyme metabolism > tetrapyrrol biosynthesis > siroheme biosynthesis

Organism: Cucumis sativus L.
Source: MapMan bin assignment (PLAZA 5.0)

Coenzyme metabolism > tetrapyrrol biosynthesis > siroheme biosynthesis > uroporphyrinogen III methyltransferase (1):
CsaV3_7G031380

Coenzyme metabolism > tetrapyrrol biosynthesis > siroheme biosynthesis > sirohydrochlorin ferrochelatase (1):
CsaV3_5G027220

Identifier: 7.12.3
Parent bin: Coenzyme metabolism > tetrapyrrol biosynthesis
Child terms with annotated genes: Coenzyme metabolism > tetrapyrrol biosynthesis > siroheme biosynthesis > uroporphyrinogen III methyltransferase (1); Coenzyme metabolism > tetrapyrrol biosynthesis > siroheme biosynthesis > sirohydrochlorin ferrochelatase (1)
